# Styrene degradation - Azospirillum lipoferum
KEGG pathway ali00643
Organism: Azospirillum lipoferum (Prokaryotes > Bacteria > Alphaproteobacteria > Azospirillum)
Projected from a reference pathway through KEGG orthologs, so not all of it need apply to this organism.
Class: Metabolism > Xenobiotics biodegradation and metabolism

Reactions:
* Homogentisate => 4-Maleylacetoacetate. Homogentisate + Oxygen <=> 4-Maleylacetoacetate (R02519, EC 1.13.11.5). Catalysed by homogentisate 1,2-dioxygenase: AZOLI_2566, hmgA (AZOLI_p40081).
* 4-Maleylacetoacetate <=> 4-Fumarylacetoacetate (R03181, EC 5.2.1.2). Catalysed by maleylacetoacetate isomerase: maiA (AZOLI_2553), nagL (AZOLI_p20652).
* 4-Fumarylacetoacetate => Fumarate + Acetoacetate. Acetoacetate + Fumarate <=> 4-Fumarylacetoacetate + H2O (R01364, EC 3.7.1.2). Catalysed by fumarylacetoacetate (FAA) hydrolase: AZOLI_2565.
* Acrylic acid => Propenoyl-CoA. Acetyl-CoA + Acrylic acid <=> Acetate + Propenoyl-CoA (R05509, EC 2.8.3.12). Catalysed by glutaconate CoA-transferase, subunit A: catI (AZOLI_p40024); glutaconate CoA-transferase, subunit B: catJ (AZOLI_p40025).
* Acrylamide => Acrylic acid. Acrylic acid + Ammonia <=> Acrylamide + H2O (R05551, EC 3.5.1.4). Catalysed by amidase: AZOLI_p10966, AZOLI_p10983, AZOLI_p30194.
* Phenylacetaldehyde => Phenylacetic acid. Phenylacetaldehyde + NAD+ + H2O <=> Phenylacetic acid + NADH + H+ (R02536, EC 1.2.1.39). Catalysed by phenylacetaldehyde dehydrogenase: feaB (AZOLI_p10975).
* 2-Phenylacetamide => Phenylacetic acid. 2-Phenylacetamide + H2O <=> Phenylacetic acid + Ammonia (R02540, EC 3.5.1.4). Catalysed by amidase: AZOLI_p10966, AZOLI_p10983, AZOLI_p30194.
